EMBL GEMs Streptomyces wuyuanensis CGMCC 4 7042: Glycine, serine, alanine, and threonine metabolism
Organism: Streptomyces wuyuanensis CGMCC 4 7042
4 reactions and 7 genes.
The model file names no subsystems; reactions are grouped by the subsystem or pathway that their identifiers have in BiGG, VMH, KEGG or MetaCyc, so a group may be only a fragment of its pathway.

1. Glycine C acetyltransferase  irreversible (GLYATi), EC 2.3.1.37
   L-2-Amino-3-oxobutanoate + CoA -> Acetyl-CoA + Glycine  (cytosol)
   Genes: BLT82_RS05925 [WP_093652771_1]

2. HSDx, EC 1.1.1.3
   L-Homoserine + NAD+ <-> L-Aspartate 4-semialdehyde + H+ + NADH  (cytosol)
   Genes: WP_093662503.1

3. L-allo-Threonine Aldolase (THRA2i), EC 4.1.2.5
   L-Allo-threonine -> Acetaldehyde + Glycine  (cytosol)
   Genes: BLT82_RS14180 [WP_093654578_1] or WP_093654716.1 or WP_093654793.1 or BLT82_RS31030 [WP_093661011_1]

4. Threonine aldolase (THRAi), EC 4.1.2.5
   L-Threonine -> Acetaldehyde + Glycine  (cytosol)
   Genes: BLT82_RS14180 [WP_093654578_1] or WP_093654716.1 or WP_093654793.1 or BLT82_RS31030 [WP_093661011_1] or BLT82_RS35645 [WP_093662517_1]

Genes: BLT82_RS05925, WP_093662503.1, BLT82_RS14180, WP_093654716.1, WP_093654793.1, BLT82_RS31030, BLT82_RS35645